Organism: Lonsdalea quercina. Proteins placed by automatic annotation (unreviewed entries).

Sub-pathway: ADP-L-glycero-beta-D-manno-heptose from D-glycero-beta-D-manno-heptose 7-phosphate
Step 3 of 4: D-glycero-beta-D-manno-heptose 1-phosphate adenylyltransferase (EC 2.7.7.70); D-glycero-beta-D-manno-heptose-7-phosphate kinase (EC 2.7.1.167). Genes: hldE (SAMN02982996_01435, A0A1H4AI23)
  D-glycero-beta-D-manno-heptose 1-phosphate + ATP + H(+) = ADP-D-glycero-beta-D-manno-heptose + diphosphate [RHEA:27465]
  D-glycero-beta-D-manno-heptose 7-phosphate + ATP = D-glycero-beta-D-manno-heptose 1,7-bisphosphate + ADP + H(+) [RHEA:27473]
Step 4 of 4: ADP-glyceromanno-heptose 6-epimerase (EC 5.1.3.20). Genes: hldD (SAMN02982996_02114, A0A1H4CTA4)
  ADP-D-glycero-beta-D-manno-heptose = ADP-L-glycero-beta-D-manno-heptose [RHEA:17577]

Pathway: ADP-L-glycero-beta-D-manno-heptose biosynthesis (nucleotide-sugar biosynthesis) in Lonsdalea quercina.
